Organism: Pigmentiphaga aceris. Proteins placed by automatic annotation (unreviewed entries).

Sub-pathway: (R)-pantoate from 3-methyl-2-oxobutanoate
Step 2 of 2: 2-dehydropantoate 2-reductase (EC 1.1.1.169). Genes: FXN63_11185 (A0A5C0AV76), FXN63_01385 (A0A5C0B2R4)
  (R)-pantoate + NADP(+) = 2-dehydropantoate + NADPH + H(+) [RHEA:16233]

Sub-pathway: (R)-pantothenate from (R)-pantoate and beta-alanine
Step 1 of 1: pantoate--beta-alanine ligase (AMP-forming) (EC 6.3.2.1). Genes: panC (FXN63_22755, A0A5C0B640)
  (R)-pantoate + beta-alanine + ATP = (R)-pantothenate + AMP + diphosphate + H(+) [RHEA:10912]

Pathway: (R)-pantothenate biosynthesis (cofactor biosynthesis) in Pigmentiphaga aceris.
